Gluconeogenesis in Balaenoptera musculus

Class: Carbohydrate biosynthesis. Proteins placed by automatic annotation (unreviewed entries).

Member: phosphoenolpyruvate carboxykinase (GTP) (EC 4.1.1.32). Genes: PCK1 (A0A8B8VDS0), PCK2 (A0A8C0D7D5)
  oxaloacetate + GTP = phosphoenolpyruvate + GDP + CO2 [RHEA:10388]
  L-seryl-[protein] + GTP = O-phospho-L-seryl-[protein] + GDP + H(+) [RHEA:64020]
Member: fructose-bisphosphatase (EC 3.1.3.11). Genes: FBP1 (A0A8B8XMC6), FBP2 (A0A8B8XSD1)
  beta-D-fructose 1,6-bisphosphate + H2O = beta-D-fructose 6-phosphate + phosphate [RHEA:11064]
Member: glucose-6-phosphatase (EC 3.1.3.9). Genes: G6PC (A0A8B8W962), G6PC2 (A0A8C0DW99)
  D-glucose 6-phosphate + H2O = D-glucose + phosphate [RHEA:16689]
Member: triose-phosphate isomerase (EC 5.3.1.1); methylglyoxal synthase (EC 4.2.3.3). Genes: TPI1 (A0A8C0I290)
  D-glyceraldehyde 3-phosphate = dihydroxyacetone phosphate [RHEA:18585]
  dihydroxyacetone phosphate = methylglyoxal + phosphate [RHEA:17937]
Member: pyruvate carboxylase (EC 6.4.1.1). Genes: PC (A0A8B8Y3A3)
  hydrogencarbonate + pyruvate + ATP = oxaloacetate + ADP + phosphate + H(+) [RHEA:20844]
Other members. Genes: G6PC3 (A0A8B8W2B1)
